Organism: Rudanella paleaurantiibacter. Proteins placed by automatic annotation (unreviewed entries).

Sub-pathway: D-ribose 5-phosphate from beta-D-ribopyranose
Step 2 of 2: ribokinase (EC 2.7.1.15). Genes: rbsK (F5984_24035, A0A7J5TT41)
  D-ribose + ATP = D-ribose 5-phosphate + ADP + H(+) [RHEA:13697]

Pathway: D-ribose degradation (carbohydrate metabolism) in Rudanella paleaurantiibacter.
